A KEGG organism pathway
Organism: Singulisphaera acidiphila (Prokaryotes > Bacteria > Planctomycetota > Singulisphaera)
The steps and any description are KEGG's general ones. This genome's genes are matched to them by orthology.

## Reactions
* Propenoyl-CoA <=> 3-Hydroxypropionyl-CoA. 3-Hydroxypropionyl-CoA <=> Propenoyl-CoA + H2O (R03045, EC 4.2.1.17). Catalysed by 3-hydroxyacyl-CoA dehydrogenase / enoyl-CoA hydratase / 3-hydroxybutyryl-CoA epimerase / enoyl-CoA isomerase: Sinac_3405.
* 3-Oxopropanoate => Acetyl-CoA. 3-Oxopropanoate + CoA + NAD+ <=> Acetyl-CoA + CO2 + NADH + H+ (R00705, EC 1.2.1.18, 1.2.1.27). Catalysed by malonate-semialdehyde dehydrogenase (acetylating) / methylmalonate-semialdehyde dehydrogenase: Sinac_4745.
* 3-Oxopropanoate => Acetyl-CoA. 3-Oxopropanoate + CoA + NADP+ <=> Acetyl-CoA + CO2 + NADPH + H+ (R00706, EC 1.2.1.18). Catalysed by malonate-semialdehyde dehydrogenase (acetylating) / methylmalonate-semialdehyde dehydrogenase: Sinac_4745.
* 2-Methylcitrate => (Z)-But-2-ene-1,2,3-tricarboxylate. 2-Methylcitrate <=> (Z)-But-2-ene-1,2,3-tricarboxylate + H2O (R04424, EC 4.2.1.79). Catalysed by 2-methylcitrate dehydratase: Sinac_2263.
* (2S,3R)-3-Hydroxybutane-1,2,3-tricarboxylate <=> Succinate. (2S,3R)-3-Hydroxybutane-1,2,3-tricarboxylate <=> Pyruvate + Succinate (R00409, EC 4.1.3.30). Catalysed by methylisocitrate lyase: Sinac_2255.
* Propanoyl-CoA <=> Propionyladenylate. Propionyladenylate + CoA <=> AMP + Propanoyl-CoA (R00926, EC 6.2.1.1). Catalysed by acetyl-CoA synthetase: Sinac_1689, Sinac_2348.
* Propionyladenylate <=> Propanoate. ATP + Propanoate <=> Diphosphate + Propionyladenylate (R01354, EC 6.2.1.1). Catalysed by acetyl-CoA synthetase: Sinac_1689, Sinac_2348.
* Propanoyl phosphate <=> Propanoyl-CoA. Propanoyl-CoA + Orthophosphate <=> Propanoyl phosphate + CoA (R00921, EC 2.3.1.8). Catalysed by putative phosphotransacetylase: Sinac_1775.
* Enzyme N6-(dihydrolipoyl)lysine => Enzyme N6-(lipoyl)lysine. Enzyme N6-(dihydrolipoyl)lysine + NAD+ <=> Enzyme N6-(lipoyl)lysine + NADH + H+ (R07618, EC 1.8.1.4). Catalysed by dihydrolipoyl dehydrogenase: Sinac_6538, Sinac_6547.
* Propanoate <=> Propanoyl phosphate. ATP + Propanoate <=> ADP + Propanoyl phosphate (R01353, EC 2.7.2.1). Catalysed by acetate kinase: Sinac_1771, Sinac_2785, Sinac_2032.
* Propenoyl-CoA => Propanoyl-CoA. Propanoyl-CoA + NADP+ <=> Propenoyl-CoA + NADPH + H+ (R00919, EC 1.3.1.-). Catalysed by acrylyl-CoA reductase (NADPH): Sinac_0037.
* beta-Alanine <=> 3-Oxopropanoate. beta-Alanine + 2-Oxoglutarate <=> 3-Oxopropanoate + L-Glutamate (R00908, EC 2.6.1.19). Catalysed by 4-aminobutyrate aminotransferase: Sinac_6158.
* Acetyl-CoA => Malonyl-CoA. ATP + Acetyl-CoA + HCO3- <=> ADP + Orthophosphate + Malonyl-CoA (R00742, EC 6.4.1.2). Catalysed by acetyl-CoA carboxylase, biotin carboxylase subunit: Sinac_3771; acetyl-CoA carboxylase carboxyl transferase subunit alpha: Sinac_1509; acetyl-CoA carboxylase carboxyl transferase subunit beta: Sinac_3208; acetyl-CoA carboxylase biotin carboxyl carrier protein: Sinac_3770.
* (S)-Methylmalonate semialdehyde => Propanoyl-CoA. (S)-Methylmalonate semialdehyde + CoA + NAD+ <=> Propanoyl-CoA + CO2 + NADH + H+ (R00935, EC 1.2.1.27). Catalysed by malonate-semialdehyde dehydrogenase (acetylating) / methylmalonate-semialdehyde dehydrogenase: Sinac_4745.
* Succinate <=> Succinyl-CoA. ATP + Succinate + CoA <=> ADP + Orthophosphate + Succinyl-CoA (R00405, EC 6.2.1.5). Catalysed by succinyl-CoA synthetase alpha subunit: Sinac_3041; succinyl-CoA synthetase beta subunit: Sinac_3040.
* 2-Hydroxybutanoic acid <=> 2-Oxobutanoate. 2-Hydroxybutanoic acid + NAD+ <=> 2-Oxobutanoate + NADH + H+ (R01000, EC 1.1.1.27). Catalysed by L-lactate dehydrogenase: Sinac_1764.

The pathway described above: Propanoate metabolism - Singulisphaera acidiphila
KEGG pathway saci00640
Class: Metabolism > Carbohydrate metabolism

## Modules complete in this genome
* Methylcitrate cycle (M00982)
